Organism: Ovis aries

Receptors in cell-cell communication lists:
GPR83: listed by ConnectomeDB2025; inferred from the human pair; PMID 17240481
NPFFR2: listed by ConnectomeDB2025; inferred from the human pair; PMID 11325787
NPY1R (Neuropeptide Y receptor type 1 (Fragment)): listed by ConnectomeDB2025; inferred from the human pair; PMID 15966750, 35165283
NPY2R (Neuropeptide Y receptor type 2 (Fragment)): listed by ConnectomeDB2025; inferred from the human pair; PMID 15966750, 7559383, 7592910, 8632753
NPY4R2: listed by ConnectomeDB2025; inferred from the human pair; PMID 15966750, 7592911
NPY5R: listed by ConnectomeDB2025; inferred from the human pair; PMID 15966750, 8824284
PRLHR: listed by ConnectomeDB2025; inferred from the human pair; PMID 15885496

Ligand: NPY
Protein name: Pro-neuropeptide Y